starch degradation I

Organism: Zea mays CML322
Source: MaizeGDB_E2P2_CML322 E2P2 pathway table (computationally predicted pathway/genome database)
The source copy stores no step order; order and directions below are inferred from shared metabolites.

Identifier: PWY-842
Synonyms: starch mobilization
Pathway class: Sugar Biosynthesis; Polysaccharide Degradation
Linked pathways: β-D-glucose 6-phosphate -> pentose phosphate pathway -> glycolysis I (from glucose 6-phosphate)
Expected taxonomic range: Embryophyta
Evidence in the reference record: computational

Summary (from the reference record of this pathway):
General Background Plants accumulate and mobilize starch in both photosynthetic tissue (leaves) and non-photosynthetic storage tissues (such as tuber and seed endosperm). In leaves, starch is synthesized during the light period and is degraded during the dark period. In storage tissues, starch is degraded during tuber sprouting and seed germinating. Except for seed endosperm where starch degradation occurs in an acellular tissue, starch degradation generally occurs in the plastids (chloroplast of leaves and amyloplast of tubers) where starch accumulates. Isoforms of the starch degradation enzymes are also found and in many cases abundant in extra-plastidic subcellular locations in leaves and tubers. Their physiological functions are not well understood [PMID 20192737]. About This Pathway This pathway represents the starch degradation route present in the endosperm of cereal crops. Many details of the pathway as well as the relative importance of the four types of enzymes that contribute to this process, namely α-amylases, β-amylases, limit dextran debranching enzymes, and α-glucosidases, are still the subject of investigation and debate [PMID 20192737, 21098673].

Reaction steps:
1. a linear malto-oligosaccharide + H2O <=> β-maltose (EC 3.2.1.2; RXN-15909)
   enzyme: beta-amylase, encoded by Zm00025ab004050, Zm00025ab017950, Zm00025ab024890, Zm00025ab110050, Zm00025ab122150, Zm00025ab217120, Zm00025ab230750, Zm00025ab318760, Zm00025ab335800, Zm00025ab342520, Zm00025ab352120, Zm00025ab405710, Zm00025ab409850
2. maltose + H2O => 2 D-glucopyranose (EC 3.2.1.20; RXN-15910)
   enzyme: alpha-glucosidase, encoded by Zm00025ab100060, Zm00025ab148490, Zm00025ab285440, Zm00025ab316920, Zm00025ab370920

Genes (18): Zm00025ab004050, Zm00025ab017950, Zm00025ab024890, Zm00025ab110050, Zm00025ab122150, Zm00025ab217120, Zm00025ab230750, Zm00025ab318760, Zm00025ab335800, Zm00025ab342520, Zm00025ab352120, Zm00025ab405710, Zm00025ab409850, Zm00025ab100060, Zm00025ab148490, Zm00025ab285440, Zm00025ab316920, Zm00025ab370920
